D-glycero-D-manno-heptose 7-phosphate biosynthesis in Rouxiella badensis

Class: Carbohydrate biosynthesis. Proteins placed by automatic annotation (unreviewed entries).

Sub-pathway: D-glycero-alpha-D-manno-heptose 7-phosphate and D-glycero-beta-D-manno-heptose 7-phosphate from sedoheptulose 7-phosphate
Step 1 of 1: D-sedoheptulose-7-phosphate isomerase (EC 5.3.1.28). Genes: gmhA (BS640_15485, A0A1X0WCL0)
  2 D-sedoheptulose 7-phosphate = D-glycero-alpha-D-manno-heptose 7-phosphate + D-glycero-beta-D-manno-heptose 7-phosphate [RHEA:27489]
